RNA biosynthesis > DNA-dependent RNA polymerase complexes > RNA polymerase II complex > subunit NRPB3
Lotus japonicus, MapMan bin assignment (MapMan store resource 543)

Identifier: 15.1.2.3
Parent bin: RNA biosynthesis > DNA-dependent RNA polymerase complexes > RNA polymerase II complex

Genes assigned to this bin (1):
- lotjagi4g1v0083100
